Isoprenoid biosynthesis in Aquimarina AD10

Genome GCF_003443715.1 (Bacteroidota); 7 of 18 orthologous groups present.

- GlpA, Glycerol-3-phosphate dehydrogenase (COG0578; EC 1.1.5.3): D1816_RS20055 (WP_118505227.1, 1059 aa)
  a quinone + sn-glycerol 3-phosphate = dihydroxyacetone phosphate + a quinol
- GpsA, Glycerol-3-phosphate dehydrogenase (COG0240; EC 1.1.1.94): D1816_RS15855 (WP_066312162.1, 331 aa)
  (1) sn-glycerol 3-phosphate + NAD(+) = dihydroxyacetone phosphate + NADH + H(+). (2) sn-glycerol 3-phosphate + NADP(+) = dihydroxyacetone phosphate + NADPH + H(+)
- HMG1, Hydroxymethylglutaryl-CoA reductase (COG1257; EC 1.1.1.34): D1816_RS13435 (WP_066317621.1, 438 aa)
  (R)-mevalonate + 2 NADP(+) + CoA = (3S)-3-hydroxy-3-methylglutaryl-CoA + 2 NADPH + 2 H(+)
- ERG12, Mevalonate kinase (COG1577; EC 2.7.1.36): D1816_RS13445 (WP_066317627.1, 307 aa), D1816_RS19795 (WP_066313211.1, 311 aa)
  (R)-mevalonate + ATP = (R)-5-phosphomevalonate + ADP + H(+)
- MVD1, Mevalonate pyrophosphate decarboxylase (COG3407; EC 4.1.1.33): D1816_RS19790 (WP_118505168.1, 360 aa)
  (R)-5-diphosphomevalonate + ATP = isopentenyl diphosphate + ADP + CO2 + phosphate
- Idi, Isopentenyldiphosphate isomerase (COG1443; EC 5.3.3.2): D1816_RS01595 (WP_118500919.1, 183 aa), D1816_RS10075 (WP_066319032.1, 172 aa)
  isopentenyl diphosphate = dimethylallyl diphosphate
- IspA, Geranylgeranyl pyrophosphate synthase (COG0142; EC 2.5.1.10): D1816_RS11635 (WP_066316754.1, 325 aa), D1816_RS13550 (WP_118506262.1, 324 aa)
  isopentenyl diphosphate + (2E)-geranyl diphosphate = (2E,6E)-farnesyl diphosphate + diphosphate
Not found in this genome: DAK1 (COG2376), GldA (COG0371), PksG (COG3425), ERG8 (COG3890), LldD (COG1304), Dxr (COG0743), IspD (COG1211), IspE (COG1947), IspF (COG0245), IspG (COG0821), IspH (COG0761)
